Terpenoid backbone biosynthesis - Elizabethkingia ursingii
KEGG pathway ego00900
Organism: Elizabethkingia ursingii (Prokaryotes > Bacteria > Bacteroidota > Elizabethkingia)
Derived from the reference map by orthology, which does not show that the pathway is active here.
Class: Metabolism > Metabolism of terpenoids and polyketides

[C10-C20 isoprenoid biosynthesis, bacteria (module M00364, complete in this genome)]
(1) Dimethylallyl diphosphate + Isopentenyl diphosphate => Geranyl diphosphate. Dimethylallyl diphosphate + Isopentenyl diphosphate <=> Diphosphate + Geranyl diphosphate (R01658, EC 2.5.1.1). Catalysed by geranylgeranyl diphosphate synthase, type II: BBD34_16460.
(2) Geranyl diphosphate + Isopentenyl diphosphate => trans,trans-Farnesyl diphosphate. Geranyl diphosphate + Isopentenyl diphosphate <=> Diphosphate + trans,trans-Farnesyl diphosphate (R02003, EC 2.5.1.10). Catalysed by geranylgeranyl diphosphate synthase, type II: BBD34_16460.
(3) trans,trans-Farnesyl diphosphate + Isopentenyl diphosphate => Geranylgeranyl diphosphate. trans,trans-Farnesyl diphosphate + Isopentenyl diphosphate <=> Diphosphate + Geranylgeranyl diphosphate (R02061, EC 2.5.1.29). Catalysed by geranylgeranyl diphosphate synthase, type II: BBD34_16460.

[C5 isoprenoid biosynthesis, mevalonate pathway (module M00095, partly present)]
(1) Acetyl-CoA <=> Acetoacetyl-CoA. 2 Acetyl-CoA <=> CoA + Acetoacetyl-CoA (R00238, EC 2.3.1.9). Catalysed by acetyl-CoA C-acetyltransferase: BBD34_00385.
(2) Acetoacetyl-CoA + Acetyl-CoA => (S)-3-Hydroxy-3-methylglutaryl-CoA. (S)-3-Hydroxy-3-methylglutaryl-CoA + CoA <=> Acetyl-CoA + H2O + Acetoacetyl-CoA (R01978, EC 2.3.3.10). Catalysed by hydroxymethylglutaryl-CoA synthase: BBD34_05180.
(3) (S)-3-Hydroxy-3-methylglutaryl-CoA => (R)-Mevalonate. Reaction R02082. No gene is listed for this step.
(4) (R)-Mevalonate => (R)-5-Phosphomevalonate. ATP + (R)-Mevalonate <=> ADP + (R)-5-Phosphomevalonate (R02245, EC 2.7.1.36). Catalysed by mevalonate kinase: BBD34_18320.
(5) (R)-5-Phosphomevalonate => (R)-5-Diphosphomevalonate. Reaction R03245. No gene is listed for this step.
(6) (R)-5-Diphosphomevalonate => Isopentenyl diphosphate. ATP + (R)-5-Diphosphomevalonate <=> ADP + Orthophosphate + Isopentenyl diphosphate + CO2 (R01121, EC 4.1.1.33). Catalysed by diphosphomevalonate decarboxylase: BBD34_05245.
(7) Isopentenyl diphosphate <=> Dimethylallyl diphosphate (R01123, EC 5.3.3.2). Catalysed by isopentenyl-diphosphate Delta-isomerase: BBD34_18520.

[Further reactions]
  (S)-3-Hydroxy-3-methylglutaryl-CoA <=> (R)-Mevalonate. (R)-Mevalonate + CoA + 2 NAD+ <=> (S)-3-Hydroxy-3-methylglutaryl-CoA + 2 NADH + 2 H+ (R02081, EC 1.1.1.88). Catalysed by hydroxymethylglutaryl-CoA reductase: BBD34_12295.
  trans,trans-Farnesyl diphosphate => di-trans,poly-cis-Undecaprenyl diphosphate. trans,trans-Farnesyl diphosphate + 8 Isopentenyl diphosphate <=> di-trans,poly-cis-Undecaprenyl diphosphate + 8 Diphosphate (R06447, EC 2.5.1.31). Catalysed by undecaprenyl diphosphate synthase: BBD34_10365.
  trans,trans-Farnesyl diphosphate => all-trans-Octaprenyl diphosphate. trans,trans-Farnesyl diphosphate + 5 Isopentenyl diphosphate <=> all-trans-Octaprenyl diphosphate + 5 Diphosphate (R09248, EC 2.5.1.90). Catalysed by octaprenyl-diphosphate synthase: BBD34_01165.

[Modules complete in this genome]
  C10-C20 isoprenoid biosynthesis, bacteria (M00364)
